Protein homeostasis > proteolysis > serine-type peptidase activities > mitochondrion Clp-type protease complex
Actinidia chinensis, MapMan bin assignment (PLAZA 5.0)

Identifier: 19.4.2.8
Parent bin: Protein homeostasis > proteolysis > serine-type peptidase activities
Child terms with annotated genes: Protein homeostasis > proteolysis > serine-type peptidase activities > mitochondrion Clp-type protease complex > proteolytic component ClpP2 (1); Protein homeostasis > proteolysis > serine-type peptidase activities > mitochondrion Clp-type protease complex > chaperone component ClpX (5)

Protein homeostasis > proteolysis > serine-type peptidase activities > mitochondrion Clp-type protease complex > proteolytic component ClpP2 (1):
- Actinidia27432

Protein homeostasis > proteolysis > serine-type peptidase activities > mitochondrion Clp-type protease complex > chaperone component ClpX (5):
Actinidia26196 Actinidia01640 Actinidia34222 Actinidia08650 Actinidia01530
